Pathway: Graft-versus-host disease - Trichosurus vulpecula (common brushtail)
KEGG pathway tvp05332
Organism: Trichosurus vulpecula (common brushtail) (Eukaryotes > Animals > Mammals > other Metatheria)
Projected from a reference pathway through KEGG orthologs, so not all of it need apply to this organism.
Class: Human Diseases > Immune disease

## Interactions and regulation (reference wiring, genes placed by orthology)
  Key: -> activation, -| inhibition, => induced expression, =| repressed expression, --- binding, -+- dissociation, ..> indirect effect, -/- lost interaction, ... state change.
  FASLG -> FAS
  CD80/CD86 -> CD28

## Genes
  118829430: granzyme B [K01353; EC 3.4.21.79]
  TNF (118858032): tumor necrosis factor [K03156]
  IL1A (118842699): interleukin-1 alpha [K04383]
  FASLG (118848364): tumor necrosis factor ligand superfamily member 6 [K04389]
  FAS (118829236): tumor necrosis factor receptor superfamily member 6 isoform X1 [K04390]
  IL1B (118844336): interleukin-1 beta [K04519]
  118849748: interferon gamma [K04687]
  118849785: interferon gamma [K04687]
  118851250: interferon gamma [K04687]
  IL6 (118852003): interleukin-6 [K05405]
  CD80 (118839545): CD80 antigen [K05412]
  CD86 (118838730): CD86 antigen [K05413]
  IL2 (118852823): interleukin-2 [K05429]
  CD28 (118847140): CD28 antigen [K06470]
  118833278: class I histocompatibility antigen, Gogo-OKO alpha chain-like [K06751]
  118858011: BOLA class I histocompatibility antigen, alpha chain BL3-7-like [K06751]
  118857865: HLA class II histocompatibility antigen, DRB1 beta chain-like [K06752]
  118858578: DLA class II histocompatibility antigen, DR-1 beta chain-like isoform X1 [K06752]
  PRF1 (118859095): perforin 1 [K07818]
